Complex: Predicted complex BAG1-BHLHA15-BNC2-C1QBP and others
Organism: Homo sapiens
Complex Portal accession: CPX-20048

Components:
- ZNF593 (Zinc finger protein 593, UniProt O00488)
- MAGEB4 (Melanoma-associated antigen B4, UniProt O15481)
- RNASEH1 (Ribonuclease H1, UniProt O60930)
- CLPX (ATP-dependent clpX-like chaperone, mitochondrial, UniProt O76031)
- SCAF4 (SR-related and CTD-associated factor 4, UniProt O95104)
- HOXA9 (Homeobox protein Hox-A9, UniProt P31269)
- C1QBP (Complement component 1 Q subcomponent-binding protein, mitochondrial, UniProt Q07021)
- LBR (Delta(14)-sterol reductase LBR, UniProt Q14739)
- ZNF638 (Zinc finger protein 638, UniProt Q14966)
- RBM26 (RNA-binding protein 26, UniProt Q5T8P6)
- RNF220 (E3 ubiquitin-protein ligase RNF220, UniProt Q5VTB9)
- BNC2 (Zinc finger protein basonuclin-2, UniProt Q6ZN30)
- BHLHA15 (Class A basic helix-loop-helix protein 15, UniProt Q7RTS1)
- RBM23 (Probable RNA-binding protein 23, UniProt Q86U06)
- ZNF579 (Zinc finger protein 579, UniProt Q8NAF0)
- CMAS (N-acylneuraminate cytidylyltransferase, UniProt Q8NFW8)
- CACTIN (Splicing factor Cactin, UniProt Q8WUQ7)
- DHX38 (Pre-mRNA-splicing factor ATP-dependent RNA helicase PRP16, UniProt Q92620)
- MBD6 (Methyl-CpG-binding domain protein 6, UniProt Q96DN6)
- ZFP91 (E3 ubiquitin-protein ligase ZFP91, UniProt Q96JP5)
- BAG1 (BAG family molecular chaperone regulator 1, UniProt Q99933)
- LSM14B (Protein LSM14 homolog B, UniProt Q9BX40)
- YY1AP1 (YY1-associated protein 1, UniProt Q9H869)
- SP140L (Nuclear body protein SP140-like protein, UniProt Q9H930)
- RBM27 (RNA-binding protein 27, UniProt Q9P2N5)
- SS18L2 (SS18-like protein 2, UniProt Q9UHA2)
- POLDIP2 (Polymerase delta-interacting protein 2, UniProt Q9Y2S7)
- CHCHD2 (Coiled-coil-helix-coiled-coil-helix domain-containing protein 2, UniProt Q9Y6H1)

hu.MAP: huMAP3_09852.1
Evidence: machine learning method evidence used in automatic assertion (ECO:0008004)